# Pathways in cancer - Nannospalax galili (Upper Galilee mountains blind mole rat) (part 2 of 2)
KEGG pathway ngi05200
Organism: Nannospalax galili (Upper Galilee mountains blind mole rat) (Eukaryotes > Animals > Mammals > Rodents)
Projected from a reference pathway through KEGG orthologs, so not all of it need apply to this organism.

## Genes
- Rala (103736746): RAS like proto-oncogene A [K07834]
- Gli3 (103736753): GLI family zinc finger 3 [K06230]
- Map2k1 (103736801): mitogen-activated protein kinase kinase 1 [K04368; EC 2.7.12.2]
- Smad3 (103736807): SMAD family member 3 [K23605]
- Calml4 (103736816): calmodulin like 4 [K02183]
- Pml (103736862): promyelocytic leukemia [K10054; EC 2.3.2.-]
- Camk2g (103736933): calcium/calmodulin dependent protein kinase II gamma [K04515; EC 2.7.11.17]
- 103737006: type-1 angiotensin II receptor [K04166]
- Calml5 (103737133): calmodulin like 5 [K02183]
- Calml3 (103737134): calmodulin like 3 [K02183]
- Jun (103737138): Jun proto-oncogene, AP-1 transcription factor subunit [K04448]
- Gna11 (103737243): G protein subunit alpha 11 [K04635]
- Dapk3 (103737271): death associated protein kinase 3 [K08803; EC 2.7.11.1]
- Map2k2 (103737276): mitogen-activated protein kinase kinase 2 [K04369; EC 2.7.12.2]
- Gng7 (103737284): G protein subunit gamma 7 [K04543]
- Gadd45b (103737285): growth arrest and DNA damage inducible beta [K04402]
- Apc2 (103737324): APC2, WNT signaling pathway regulator [K02085]
- Wnt2 (103737375): Wnt family member 2 [K00182]
- Fgf22 (103737403): fibroblast growth factor 22 [K04358]
- Met (103737431): MET proto-oncogene, receptor tyrosine kinase [K05099; EC 2.7.10.1]
- Cdkn1b (103737662): cyclin dependent kinase inhibitor 1B [K06624]
- Gng3 (103737671): G protein subunit gamma 3 [K04540]
- Lrp6 (103737771): LDL receptor related protein 6 [K03068]
- Lpar4 (103737817): lysophosphatidic acid receptor 4 [K04275]
- Fgf16 (103737833): fibroblast growth factor 16 [K04358]
- Pten (103738044): phosphatase and tensin homolog [K01110; EC 3.1.3.16, 3.1.3.48, 3.1.3.67]
- Fas (103738053): Fas cell surface death receptor [K04390]
- 103738073: glutathione S-transferase theta-1-like [K00799; EC 2.5.1.18]
- Itga2b (103738294): integrin subunit alpha 2b [K06476]
- Fzd2 (103738297): frizzled class receptor 2 [K02235]
- Gngt2 (103738360): G protein subunit gamma transducin 2 [K04549]
- Itga3 (103738376): integrin subunit alpha 3 [K06482]
- Sp1 (103738561): Sp1 transcription factor [K04684]
- Gnb4 (103738592): G protein subunit beta 4 [K04538]
- Pik3ca (103738596): phosphatidylinositol-4,5-bisphosphate 3-kinase catalytic subunit alpha [K00922; EC 2.7.1.153]
- Egln3 (103738632): egl-9 family hypoxia inducible factor 3 [K09592; EC 1.14.11.29]
- Casp8 (103738672): caspase 8 [K04398; EC 3.4.22.61]
- Pik3r1 (103738715): phosphoinositide-3-kinase regulatory subunit 1 [K02649]
- Rasgrp2 (103738782): RAS guanyl releasing protein 2 [K12361]
- Bad (103738795): BCL2 associated agonist of cell death [K02158]
- Plcb3 (103738797): phospholipase C beta 3 [K05858; EC 3.1.4.11]
- Vegfb (103738800): vascular endothelial growth factor B [K16858]
- Hes1 (103738854): hes family bHLH transcription factor 1 [K06054]
- Igf2 (103738988): insulin like growth factor 2 [K13769]
- Wnt3a (103739037): Wnt family member 3A [K00312]
- Cebpa (103739150): CCAAT/enhancer binding protein alpha [K09055]
- Bmp4 (103739231): bone morphogenetic protein 4 [K04662]
- Ptger2 (103739242): prostaglandin E receptor 2 [K04259]
- Gng2 (103739246): G protein subunit gamma 2 [K07826]
- Wnt5b (103739374): Wnt family member 5B [K00444]
- Adcy4 (103739411): adenylate cyclase 4 [K08044; EC 4.6.1.1]
- Pmaip1 (103739615): phorbol-12-myristate-13-acetate-induced protein 1 [K10131]
- Pim1 (103739645): Pim-1 proto-oncogene, serine/threonine kinase [K04702; EC 2.7.11.1]
- Cdkn1a (103739652): cyclin dependent kinase inhibitor 1A [K06625]
- Ppard (103739671): peroxisome proliferator activated receptor delta [K04504]
- Rxrb (103739713): retinoid X receptor beta [K08525]
- Bak1 (103739733): BCL2 antagonist/killer 1 [K14021]
- Tgfb3 (103739777): transforming growth factor beta 3 [K13377]
- Tcf7l1 (103739783): transcription factor 7 like 1 [K04490]
- Il6st (103739911): interleukin 6 signal transducer [K05060]
- 103740065: glutathione S-transferase theta-1-like [K00799; EC 2.5.1.18]
- Bcl2 (103740099): BCL2, apoptosis regulator [K02161]
- Vegfd (103740292): vascular endothelial growth factor D [K05449]
- Wnt9a (103740409): Wnt family member 9A [K01064]
- Ets1 (103740682): ETS proto-oncogene 1, transcription factor [K02678]
- Faslg (103740694): Fas ligand [K04389]
- 103740779: heat shock protein HSP 90-beta-like [K04079]
- 103740800: cytochrome c [K08738]
- Ccne1 (103740830): cyclin E1 [K06626]
- Il6 (103740849): interleukin 6 [K05405]
- 103740954: laminin, alpha 1/2 [K05637]
- Jak2 (103740979): Janus kinase 2 [K04447; EC 2.7.10.2]
- Il4r (103741011): interleukin 4 receptor [K05071]
- Ctbp1 (103741116): C-terminal binding protein 1 [K04496; EC 1.1.1.428]
- Fgfr3 (103741127): fibroblast growth factor receptor 3 [K05094; EC 2.7.10.1]
- Traf2 (103741188): TNF receptor associated factor 2 [K03173; EC 2.3.2.27]
- Notch1 (103741215): notch 1 [K02599]
- Il7r (103741311): interleukin 7 receptor [K05072]
- Skp2 (103741317): S-phase kinase associated protein 2 [K03875]
- Ptger4 (103741335): prostaglandin E receptor 4 [K04261]
- Adcy1 (103741433): adenylate cyclase 1 [K08041; EC 4.6.1.1]
- Mapk1 (103741442): mitogen-activated protein kinase 1 [K04371; EC 2.7.11.24]
- Crkl (103741458): CRK like proto-oncogene, adaptor protein [K04438]
- 103741466: neuroendocrine secretory protein 55 [K04632]
- Gnas (103741475): GNAS complex locus [K04632]
- Plcb2 (103741502): phospholipase C beta 2 [K05858; EC 3.1.4.11]
- Araf (103741627): A-Raf proto-oncogene, serine/threonine kinase [K08845; EC 2.7.11.1]
- Elk1 (103741629): ELK1, ETS transcription factor [K04375]
- Pim2 (103741656): Pim-2 proto-oncogene, serine/threonine kinase [K08806; EC 2.7.11.1]
- Rps6kb1 (103741760): ribosomal protein S6 kinase B1 [K04688; EC 2.7.11.1]
- Slc2a1 (103741911): solute carrier family 2 member 1 [K07299]
- Gsk3b (103741948): glycogen synthase kinase 3 beta [K03083; EC 2.7.11.26]
- Adcy5 (103741989): adenylate cyclase 5 [K08045; EC 4.6.1.1]
- Txnrd2 (103742058): thioredoxin reductase 2 [K22182; EC 1.8.1.9]
- Hmox1 (103742105): heme oxygenase 1 [K00510; EC 1.14.14.18]
- Txnrd1 (103742138): thioredoxin reductase 1 [K22182; EC 1.8.1.9]
- Hsp90b1 (103742145): heat shock protein 90 beta family member 1 [K09487]
- Prkca (103742202): protein kinase C alpha [K02677; EC 2.7.11.13]
- Axin2 (103742203): axin 2 [K04385]
- Gna13 (103742208): G protein subunit alpha 13 [K04639]
- Lama5 (103742237): laminin subunit alpha 5 [K06240]
- Birc7 (103742298): baculoviral IAP repeat containing 7 [K16061]
- Dll1 (103742345): delta like canonical Notch ligand 1 [K06051]
- Mgst2 (103742372): microsomal glutathione S-transferase 2 [K00799; EC 2.5.1.18]
- Il15 (103742384): interleukin 15 [K05433]
- Cxcl8 (103742429): C-X-C motif chemokine ligand 8 [K10030]
- F2 (103742495): coagulation factor II, thrombin [K01313; EC 3.4.21.5]
- Ddb2 (103742505): damage specific DNA binding protein 2 [K10140]
- Spi1 (103742512): Spi-1 proto-oncogene [K09438]
- Lef1 (103742515): lymphoid enhancer binding factor 1 [K04492]
- Fgf5 (103742625): fibroblast growth factor 5 [K04358]
- Egf (103742642): epidermal growth factor [K04357]
- Rxra (103742823): retinoid X receptor alpha [K08524]
- Ralgds (103742830): ral guanine nucleotide dissociation stimulator [K08732]
- Cdk4 (103742900): cyclin dependent kinase 4 [K02089; EC 2.7.11.22]
- Gli1 (103742914): GLI family zinc finger 1 [K16797]
- Stat6 (103742927): signal transducer and activator of transcription 6 [K11225]
- Pik3cb (103742946): phosphatidylinositol-4,5-bisphosphate 3-kinase catalytic subunit beta [K00922; EC 2.7.1.153]
- Fzd4 (103742963): frizzled class receptor 4 [K02354]
- Wnt11 (103743015): Wnt family member 11 [K01384]
- Il13ra1 (103743079): interleukin 13 receptor subunit alpha 1 [K05076]
- Ar (103743142): androgen receptor [K08557]
- Camk2d (103743264): calcium/calmodulin dependent protein kinase II delta [K04515; EC 2.7.11.17]
- Fgf20 (103743281): fibroblast growth factor 20 [K04358]
- Il23r (103743351): interleukin 23 receptor [K05065]
- Il12rb2 (103743352): interleukin 12 receptor subunit beta 2 [K05064]
- Gadd45a (103743354): growth arrest and DNA damage inducible alpha [K04402]
- Gng12 (103743355): G protein subunit gamma 12 [K04347]
- 103743359: transforming protein RhoA-like [K04513]
- Wnt7b (103743417): Wnt family member 7B [K00572]
- Ep300 (103743486): E1A binding protein p300 [K04498; EC 2.3.1.48]
- Rbx1 (103743488): ring-box 1 [K03868; EC 2.3.2.32]
- Fgf21 (103743629): fibroblast growth factor 21 [K22429]
- Bax (103743639): BCL2 associated X, apoptosis regulator [K02159]
- Flt3lg (103743663): fms related tyrosine kinase 3 ligand [K05454]
- Erbb2 (103743825): erb-b2 receptor tyrosine kinase 2 [K05083; EC 2.7.10.1]
- Myc (103743920): v-myc avian myelocytomatosis viral oncogene homolog [K04377]
- Adcy8 (103743923): adenylate cyclase 8 [K08048; EC 4.6.1.1]
- Sos1 (103743944): SOS Ras/Rac guanine nucleotide exchange factor 1 [K03099]
- Chuk (103743976): conserved helix-loop-helix ubiquitous kinase [K04467; EC 2.7.11.10]
- Wnt8b (103743982): Wnt family member 8B [K00714]
- Fgf8 (103744005): fibroblast growth factor 8 [K04358]
- Elob (103744009): elongin B [K03873]
- Nfkb2 (103744019): nuclear factor kappa B subunit 2 [K04469]
- Sufu (103744025): SUFU negative regulator of hedgehog signaling [K06229]
- Gsto1 (103744053): glutathione S-transferase omega 1 [K00799; EC 2.5.1.18]
- Gsto2 (103744054): glutathione S-transferase omega 2 [K00799; EC 2.5.1.18]
- Agt (103744123): angiotensinogen [K09821]
- Egln1 (103744145): egl-9 family hypoxia inducible factor 1 [K09592; EC 1.14.11.29]
- Ctbp2 (103744263): C-terminal binding protein 2 [K04496; EC 1.1.1.428]
- Ptger3 (103744346): prostaglandin E receptor 3 [K04260]
- 103744353: glutathione S-transferase A2-like [K00799; EC 2.5.1.18]
- 103744359: glutathione S-transferase A2-like [K00799; EC 2.5.1.18]
- Crebbp (103744441): CREB binding protein [K04498; EC 2.3.1.48]
- Fzd5 (103744444): frizzled class receptor 5 [K02375]
- Adcy9 (103744458): adenylate cyclase 9 [K08049; EC 4.6.1.1]
- Lrp5 (103744519): LDL receptor related protein 5 [K03068]
- Smo (103744549): smoothened, frizzled class receptor [K06226]
- Arhgef1 (103744614): Rho guanine nucleotide exchange factor 1 [K12330]
- Tgfbr2 (103744639): transforming growth factor beta receptor 2 [K04388; EC 2.7.11.30]
- Alk (103744649): anaplastic lymphoma receptor tyrosine kinase [K05119; EC 2.7.10.1]
- 103744668: caspase-3-like [K02187; EC 3.4.22.56]
- Tgfbr1 (103744902): transforming growth factor beta receptor 1 [K04674; EC 2.7.11.30]
- Rad51 (103744912): RAD51 recombinase [K04482]
- Dll4 (103744923): delta like canonical Notch ligand 4 [K06051]
- Cxcl12 (103745020): C-X-C motif chemokine ligand 12 [K10031]
- Mdm2 (103745079): MDM2 proto-oncogene [K06643; EC 2.3.2.27]
- Ifng (103745085): interferon gamma [K04687]
- Gng4 (103745125): G protein subunit gamma 4 [K04541]
- Vegfc (103745233): vascular endothelial growth factor C [K05449]
- Shh (103745341): sonic hedgehog [K11988]
- Il12a (103745345): interleukin 12A [K05406]
- E2f3 (103745641): E2F transcription factor 3 [K06620]
- Itgb1 (103745645): integrin subunit beta 1 [K05719]
- Lama3 (103745694): laminin subunit alpha 3 [K06240]
- Esr1 (103745757): estrogen receptor 1 [K08550]
- Fgfr1 (103745770): fibroblast growth factor receptor 1 [K04362; EC 2.7.10.1]
- Ccne2 (103745830): cyclin E2 [K06626]
- Bid (103745898): BH3 interacting domain death agonist [K04726]
- Hdac1 (103745919): histone deacetylase 1 [K06067; EC 3.5.1.98]
- Agtr1 (103745994): angiotensin II receptor type 1 [K04166]
- Hhip (103745995): hedgehog interacting protein [K06231]
- Rxrg (103746119): retinoid X receptor gamma [K08526]
- Mgst3 (103746121): microsomal glutathione S-transferase 3 [K00799; EC 2.5.1.18]
- Fzd9 (103746251): frizzled class receptor 9 [K02842]
- Tfg (103746345): TRK-fused gene [K09292]
- Cdc42 (103746394): cell division cycle 42 [K04393]
- Wnt4 (103746395): Wnt family member 4 [K00408]
- E2f2 (103746411): E2F transcription factor 2 [K09389]
- Adcy3 (103746460): adenylate cyclase 3 [K08043; EC 4.6.1.1]
- Ncoa1 (103746491): nuclear receptor coactivator 1 [K09101; EC 2.3.1.48]
- Birc3 (103746493): baculoviral IAP repeat containing 3 [K16060]
- Cdk2 (103746495): cyclin dependent kinase 2 [K02206; EC 2.7.11.22]
- Stat2 (103746519): signal transducer and activator of transcription 2 [K11221]
- Il23a (103746524): interleukin 23 subunit alpha [K05426]
- Hey2 (103746526): hes related family bHLH transcription factor with YRPW motif 2 [K09091]
- Ccdc6 (103746557): coiled-coil domain containing 6 [K09288]
- Ptch2 (103746594): patched 2 [K11101]
- Eloc (103746623): elongin C [K03872]
- 103746653: interferon alpha-12-like [K05414]
- 103746654: interferon alpha-1-like [K05414]
- Rasgrp3 (103746759): RAS guanyl releasing protein 3 [K12362]
- Ednrb (103746815): endothelin receptor type B [K04198]
- Akt3 (103746884): AKT serine/threonine kinase 3 [K04456; EC 2.7.11.1]
- Fh (103746894): fumarate hydratase [K01679; EC 4.2.1.2]
- Prkcb (103746928): protein kinase C beta [K19662; EC 2.7.11.13]
- Fgf2 (103746947): fibroblast growth factor 2 [K18497]
- Il2 (103746951): interleukin 2 [K05429]
- Ccna2 (103746957): cyclin A2 [K06627]
- Appl1 (103747007): adaptor protein, phosphotyrosine interacting with PH domain and leucine zipper 1 [K08733]
- Il5 (103747045): interleukin 5 [K05428]
- Il13 (103747046): interleukin 13 [K05435]
- Il4 (103747047): interleukin 4 [K05430]
- Foxo1 (103747066): forkhead box O1 [K07201]
- Csf1r (103747075): colony stimulating factor 1 receptor [K05090; EC 2.7.10.1]
- Pdgfrb (103747076): platelet derived growth factor receptor beta [K05089; EC 2.7.10.1]
- Camk2a (103747079): calcium/calmodulin dependent protein kinase II alpha [K04515; EC 2.7.11.17]
- Ctnnb1 (103747127): catenin beta 1 [K02105]
- Plcg1 (103747244): phospholipase C gamma 1 [K01116; EC 3.1.4.11]
- Birc5 (103747285): baculoviral IAP repeat containing 5 [K08731]
- Fos (103747342): Fos proto-oncogene, AP-1 transcription factor subunit [K04379]
- Pgf (103747350): placental growth factor [K16859]
- Keap1 (103747559): kelch like ECH associated protein 1 [K10456]
- Rock2 (103747607): Rho associated coiled-coil containing protein kinase 2 [K17388; EC 2.7.11.39]
- Fgf17 (103747727): fibroblast growth factor 17 [K04358]
- Gstm3 (103747825): glutathione S-transferase mu 3 [K00799; EC 2.5.1.18]
- 103747826: glutathione S-transferase Mu 2-like [K00799; EC 2.5.1.18]
- 103747827: glutathione S-transferase Mu 7 [K00799; EC 2.5.1.18]
- 103747828: glutathione S-transferase Mu 6 [K00799; EC 2.5.1.18]
- 103747829: glutathione S-transferase Mu 1 [K00799; EC 2.5.1.18]
- 103747831: glutathione S-transferase Mu 2 [K00799; EC 2.5.1.18]
- Gstm4 (103747832): glutathione S-transferase Mu 1 [K00799; EC 2.5.1.18]
- Gnai3 (103747835): G protein subunit alpha i3 [K04630]
- Esr2 (103747954): estrogen receptor 2 [K08551]
- Hif1a (103747967): hypoxia inducible factor 1 alpha subunit [K08268]
- Fzd8 (103748031): frizzled class receptor 8 [K02375]
- Nkx3-1 (103748169): NK3 homeobox 1 [K09348]
- Fgf18 (103748184): fibroblast growth factor 18 [K04358]
- Axin1 (103748223): axin 1 [K02157]
- Stk4 (103748401): serine/threonine kinase 4 [K04411]
- Ptk2 (103748419): protein tyrosine kinase 2 [K05725; EC 2.7.10.2]
- Pdgfb (103748570): platelet derived growth factor subunit B [K17386]
- Rac2 (103748617): ras-related C3 botulinum toxin substrate 2 (rho family, small GTP binding protein Rac2) [K07860]
- Il2rb (103748643): interleukin 2 receptor subunit beta [K05069]
- 103748645: cytokine receptor common subunit beta [K04738]
- 103748646: cytokine receptor common subunit beta [K04738]
- Gna12 (103748670): G protein subunit alpha 12 [K04346]
- Pdgfa (103748699): platelet derived growth factor subunit A [K04359]
- Plcg2 (103748739): 1-phosphatidylinositol 4,5-bisphosphate phosphodiesterase gamma-2 [K05859; EC 3.1.4.11]
- Fzd6 (103748769): frizzled class receptor 6 [K02376]
- 103748819: glutathione S-transferase theta-1-like [K00799; EC 2.5.1.18]
- Egfr (103748852): epidermal growth factor receptor [K04361; EC 2.7.10.1]
- Mapk10 (103748972): mitogen-activated protein kinase 10 [K04440; EC 2.7.11.24]
- Wnt5a (103749032): Wnt family member 5A [K00444]
- Max (103749276): MYC associated factor X [K04453]
- Flt4 (103749361): fms related tyrosine kinase 4 [K05097; EC 2.7.10.1]
- Mapk9 (103749366): mitogen-activated protein kinase 9 [K04440; EC 2.7.11.24]
- Ctnna2 (103749435): catenin alpha 2 [K05691]
- Igf1r (103749467): insulin like growth factor 1 receptor [K05087; EC 2.7.10.1]
- Traf6 (103749513): TNF receptor associated factor 6 [K03175; EC 2.3.2.27]
- Lama4 (103749527): laminin subunit alpha 4 [K06241]
- Tert (103749674): telomerase reverse transcriptase [K11126; EC 2.7.7.49]
- Dvl1 (103749746): dishevelled segment polarity protein 1 [K02353]
- Gnb1 (103749764): G protein subunit beta 1 [K04536]
- Hes5 (103749777): hes family bHLH transcription factor 5 [K06055]
- Calml6 (103749800): calmodulin like 6 [K02183]
- Kif7 (103749908): kinesin family member 7 [K18806]
- Col4a6 (103750029): collagen type IV alpha 6 chain [K06237]
- Col4a5 (103750063): collagen type IV alpha 5 chain [K06237]
- Dapk2 (103750086): death associated protein kinase 2 [K08803; EC 2.7.11.1]
- 103750113: granulocyte-macrophage colony-stimulating factor receptor alpha [K05066]
- Il3ra (103750125): interleukin 3 receptor subunit alpha [K04737]
- Rassf1 (103750153): Ras association domain family member 1 [K09850]
- Gnai2 (103750163): G protein subunit alpha i2 [K04630]
- Rhoa (103750189): ras homolog family member A [K04513]
- Lamb2 (103750198): laminin subunit beta 2 [K06243]
- Arhgef11 (103750204): Rho guanine nucleotide exchange factor 11 [K12331]
- Ntrk1 (103750263): neurotrophic receptor tyrosine kinase 1 [K03176; EC 2.7.10.1]
- Msh3 (103750270): mutS homolog 3 [K08736]
- Arnt2 (103750348): aryl hydrocarbon receptor nuclear translocator 2 [K15589]
- Casp3 (103750475): caspase 3 [K02187; EC 3.4.22.56]
- Adcy6 (103750558): adenylate cyclase 6 [K08046; EC 4.6.1.1]
- Wnt10b (103750565): Wnt family member 10B [K01357]
- Wnt1 (103750567): Wnt family member 1 [K03209]
- Fzd10 (103750619): frizzled class receptor 10 [K02842]
- Rasgrp4 (103750713): RAS guanyl releasing protein 4 [K12363]
- Dll3 (103750746): delta like canonical Notch ligand 3 [K06051]
- Akt2 (103750757): AKT serine/threonine kinase 2 [K04456; EC 2.7.11.1]
- Egln2 (103750775): egl-9 family hypoxia inducible factor 2 [K09592; EC 1.14.11.29]
- Pax8 (103750879): paired box 8 [K09293]
- Bcl2l11 (103750963): BCL2 like 11 [K16341]
- Hras (103751075): HRas proto-oncogene, GTPase [K02833]
- Il5ra (103751211): interleukin 5 receptor subunit alpha [K05067]
- Cks2 (103751221): CDC28 protein kinase regulatory subunit 2 [K02219]
- Gadd45g (103751225): growth arrest and DNA damage inducible gamma [K04402]
- Mmp9 (103751232): matrix metallopeptidase 9 [K01403; EC 3.4.24.35]
- Cks1b (103751243): CDC28 protein kinase regulatory subunit 1B [K02219]
- Il6r (103751364): interleukin 6 receptor [K05055]
- Vhl (103751433): von Hippel-Lindau tumor suppressor [K03871]
- Raf1 (103751450): Raf-1 proto-oncogene, serine/threonine kinase [K04366; EC 2.7.11.1]
- Pparg (103751484): peroxisome proliferator activated receptor gamma [K08530]
- Ccnd1 (103751498): cyclin D1 [K04503]
- Fgf4 (103751500): fibroblast growth factor 4 [K04358]
- Fadd (103751502): Fas associated via death domain [K02373]
- Fgf19 (103751507): fibroblast growth factor 19 [K22603]
- Fgf3 (103751508): fibroblast growth factor 3 [K04358]
- Tgfb1 (103751514): transforming growth factor beta 1 [K13375]
- Tpm3 (103751563): tropomyosin 3 [K09290]
- E2f1 (103751571): E2F transcription factor 1 [K17454]
- Ptch1 (103751618): patched 1 [K06225]
- Col4a2 (103751683): collagen type IV alpha 2 chain [K06237]
- Col4a1 (103751684): collagen type IV alpha 1 chain [K06237]
- Itga6 (103751741): integrin subunit alpha 6 [K06485]
- Nfe2l2 (103751782): nuclear factor, erythroid 2 like 2 [K05638]
- 103751785: cytochrome c [K08738]
- Ptger1 (103751846): prostaglandin E receptor 1 [K04258]
- Prkaca (103751850): protein kinase cAMP-activated catalytic subunit alpha [K04345; EC 2.7.11.11]
- Gng14 (103751889): guanine nucleotide-binding protein G(I)/G(S)/G(O) subunit gamma-7 [K04347]
- Il2rg (103751955): interleukin 2 receptor subunit gamma [K05070]
- Tp53 (103752115): tumor protein p53 [K04451]
- Dvl2 (103752158): dishevelled segment polarity protein 2 [K02353]
- Pld2 (103752195): phospholipase D2 [K01115; EC 3.1.4.4]
- F2r (103752270): coagulation factor II thrombin receptor [K03914]
- Gng13 (103752404): G protein subunit gamma 13 [K04547]
- 103752502: glutathione S-transferase A6-like [K00799; EC 2.5.1.18]
- 103752503: glutathione S-transferase A6 [K00799; EC 2.5.1.18]
- Akt1 (103752536): AKT serine/threonine kinase 1 [K04456; EC 2.7.11.1]
- Jag2 (103752541): jagged 2 [K21635]
- 108490034: interleukin 15 receptor alpha [K05074]
- 108490535: guanine nucleotide-binding protein G(I)/G(S)/G(O) subunit gamma-10 [K04545]

## Compounds on the reference map, across all species
Hydrogen peroxide; DNA; Calcium cation; Fumarate; (S)-Malate; Diacylglycerol; Cholesterol; Androstenedione; Progesterone; Phosphatidate; Nitric oxide; Testosterone; 3',5'-Cyclic AMP; Prostaglandin E2; 1-Acyl-sn-glycerol 3-phosphate; Superoxide; Cortisol; Cortisone; Retinoate; Estradiol-17beta; Dehydroepiandrosterone; D-myo-Inositol 1,4,5-trisphosphate; Acrolein; Dihydrotestosterone; Phosphatidylinositol-3,4,5-trisphosphate; Flutamide; 9-cis-Retinoic acid; 2-Amino-1-methyl-6-phenylimidazo[4,5-b]pyridine; Hydroxyl radical; Hydroperoxyl radical; 4-Hydroxynonenal

## Related pathways
- PPAR signaling pathway; MAPK signaling pathway; Calcium signaling pathway; cAMP signaling pathway; Cytokine-cytokine receptor interaction; HIF-1 signaling pathway; Cell cycle; p53 signaling pathway; mTOR signaling pathway; PI3K-Akt signaling pathway; Apoptosis; Wnt signaling pathway; Notch signaling pathway; Hedgehog signaling pathway; TGF-beta signaling pathway; VEGF signaling pathway; Focal adhesion; ECM-receptor interaction; Adherens junction; JAK-STAT signaling pathway; Estrogen signaling pathway
